Coenzyme A biosynthesis in Microscilla marina ATCC 23134

Class: Cofactor biosynthesis. Proteins placed by automatic annotation (unreviewed entries).

Sub-pathway: CoA from (R)-pantothenate
Step 1 of 5: pantothenate kinase (EC 2.7.1.33). Genes: coaX (M23134_03122, A1ZG69), coaX (M23134_03221, A1ZGG6)
  (R)-pantothenate + ATP = (R)-4'-phosphopantothenate + ADP + H(+) [RHEA:16373]
Step 3 of 5: phosphopantothenoylcysteine decarboxylase (EC 4.1.1.36); phosphopantothenate--cysteine ligase (CTP) (EC 6.3.2.5). Genes: coaBC (M23134_03790, A1ZPI2)
  N-[(R)-4-phosphopantothenoyl]-L-cysteine + H(+) = (R)-4'-phosphopantetheine + CO2 [RHEA:16793]
  (R)-4'-phosphopantothenate + L-cysteine + CTP = N-[(R)-4-phosphopantothenoyl]-L-cysteine + CMP + diphosphate + H(+) [RHEA:19397]
Step 5 of 5: dephospho-CoA kinase (EC 2.7.1.24). Genes: coaE (M23134_00014, A1ZKP5)
  3'-dephospho-CoA + ATP = ADP + CoA + H(+) [RHEA:18245]
